# Cysteine and methionine metabolism - Dermatophilus congolensis
KEGG pathway dco00270
Organism: Dermatophilus congolensis (Prokaryotes > Bacteria > Actinomycetota > Dermatophilus)
Genes are placed on KEGG's reference pathway by orthology. The organism may not use every step.
Class: Metabolism > Amino acid metabolism

[Methionine biosynthesis, aspartate => homoserine => methionine (module M00017, complete in this genome)]
(1) L-Aspartate => 4-Phospho-L-aspartate. ATP + L-Aspartate <=> ADP + 4-Phospho-L-aspartate (R00480, EC 2.7.2.4). Catalysed by aspartate kinase: lysC (SAMEA4475696_0602).
(2) 4-Phospho-L-aspartate => L-Aspartate 4-semialdehyde. L-Aspartate 4-semialdehyde + Orthophosphate + NADP+ <=> 4-Phospho-L-aspartate + NADPH + H+ (R02291, EC 1.2.1.11). Catalysed by aspartate-semialdehyde dehydrogenase: asd (SAMEA4475696_0215).
(3) L-Aspartate 4-semialdehyde <=> L-Homoserine. L-Homoserine + NAD+ <=> L-Aspartate 4-semialdehyde + NADH + H+ (R01773, EC 1.1.1.3). Catalysed by homoserine dehydrogenase: hom (SAMEA4475696_0939). Alternatively: L-Homoserine + NADP+ <=> L-Aspartate 4-semialdehyde + NADPH + H+ (R01775, EC 1.1.1.3). Catalysed by homoserine dehydrogenase: hom.
(4) L-Homoserine <=> O-Succinyl-L-homoserine. Succinyl-CoA + L-Homoserine <=> CoA + O-Succinyl-L-homoserine (R01777, EC 2.3.1.46). Catalysed by homoserine O-succinyltransferase/O-acetyltransferase: metA (SAMEA4475696_0010).
(5) O-Succinyl-L-homoserine => L-Cystathionine. O-Succinyl-L-homoserine + L-Cysteine <=> L-Cystathionine + Succinate (R03260, EC 2.5.1.48). Catalysed by cystathionine gamma-synthase: metB (SAMEA4475696_0532).
(6) From the product of step 3: L-Homoserine => O-Phospho-L-homoserine. ATP + L-Homoserine <=> ADP + O-Phospho-L-homoserine (R01771, EC 2.7.1.39). Catalysed by homoserine kinase: thrB (SAMEA4475696_0940).
(7) O-Phospho-L-homoserine => L-Cystathionine. Reaction R13363. No gene is listed for this step.
(8) L-Cystathionine => L-Homocysteine. L-Cystathionine + H2O <=> L-Homocysteine + Ammonia + Pyruvate (R01286, EC 4.4.1.13). Catalysed by cysteine-S-conjugate beta-lyase: patB (SAMEA4475696_0214).
(9) L-Homocysteine => L-Methionine. 5-Methyltetrahydrofolate + L-Homocysteine <=> Tetrahydrofolate + L-Methionine (R00946, EC 2.1.1.13). Catalysed by 5-methyltetrahydrofolate--homocysteine methyltransferase: metH_2 (SAMEA4475696_1722).

[Cysteine biosynthesis, serine => cysteine (module M00021, complete in this genome)]
(1) L-Serine <=> O-Acetyl-L-serine. L-Serine + Acetyl-CoA <=> O-Acetyl-L-serine + CoA (R00586, EC 2.3.1.30). Catalysed by serine O-acetyltransferase: cysE_1 (SAMEA4475696_0500), cysE_2 (SAMEA4475696_0959).
(2) O-Acetyl-L-serine + Hydrogen sulfide => L-Cysteine. O-Acetyl-L-serine + Hydrogen sulfide <=> L-Cysteine + Acetate (R00897, EC 2.5.1.47). Catalysed by cysteine synthase: cysK1 (SAMEA4475696_0574).

[Methionine degradation (module M00035, partly present)]
(1) L-Methionine => S-Adenosyl-L-methionine. Orthophosphate + Diphosphate + S-Adenosyl-L-methionine <=> ATP + L-Methionine + H2O (R00177, EC 2.5.1.6). Catalysed by S-adenosylmethionine synthetase: metK (SAMEA4475696_1270).
(2) S-Adenosyl-L-methionine => S-Adenosyl-L-homocysteine. Reaction R04858. No gene is listed for this step.
(3) S-Adenosyl-L-homocysteine => L-Homocysteine. S-Adenosyl-L-homocysteine + H2O <=> Adenosine + L-Homocysteine (R00192, EC 3.13.2.1). Catalysed by adenosylhomocysteinase: ahcY (SAMEA4475696_1311).
(4) L-Serine + L-Homocysteine => L-Cystathionine. Reaction R01290. No gene is listed for this step.

[Further reactions]
5'-Methylthioadenosine => S-Methyl-5-thio-D-ribose 1-phosphate. 5'-Methylthioadenosine + Orthophosphate <=> Adenine + S-Methyl-5-thio-D-ribose 1-phosphate (R01402, EC 2.4.2.28). Catalysed by purine-nucleoside/S-methyl-5'-thioadenosine phosphorylase / adenosine deaminase: yfiH (SAMEA4475696_1172).
L-Homocysteine => L-Methionine. Betaine + L-Homocysteine <=> N,N-Dimethylglycine + L-Methionine (R02821, EC 2.1.1.5). Catalysed by betaine-homocysteine S-methyltransferase: metH_1 (SAMEA4475696_1438).
L-Homoserine => O-Acetyl-L-homoserine. Acetyl-CoA + L-Homoserine <=> CoA + O-Acetyl-L-homoserine (R01776, EC 2.3.1.31). Catalysed by homoserine O-succinyltransferase/O-acetyltransferase: metA.
O-Acetyl-L-homoserine => L-Homocysteine. O-Acetyl-L-homoserine + Thiosulfate + Thioredoxin + H+ <=> L-Homocysteine + Sulfite + Thioredoxin disulfide + Acetate (R02026). Catalysed by cystathionine gamma-synthase: metB.
O-Acetyl-L-homoserine => L-Cystathionine. O-Acetyl-L-homoserine + L-Cysteine <=> L-Cystathionine + Acetate (R03217, EC 2.5.1.48). Catalysed by cystathionine gamma-synthase: metB.
O-Succinyl-L-homoserine => 2-Oxobutanoate. O-Succinyl-L-homoserine + H2O <=> 2-Oxobutanoate + Succinate + Ammonia (R00999, EC 2.5.1.48). Catalysed by cystathionine gamma-synthase: metB.
2-Oxobutanoate <=> (S)-2-Aminobutanoate. (S)-2-Aminobutanoate + 2-Oxoglutarate <=> 2-Oxobutanoate + L-Glutamate (R10991, EC 2.6.1.42). Catalysed by branched-chain amino acid aminotransferase: ilvE (SAMEA4475696_1014).
O-Succinyl-L-homoserine => L-Homocysteine. O-Succinyl-L-homoserine + Hydrogen sulfide <=> L-Homocysteine + Succinate (R01288, EC 2.5.1.48). Catalysed by cystathionine gamma-synthase: metB.
L-Cysteine <=> Pyruvate. L-Cysteine + H2O <=> Hydrogen sulfide + Pyruvate + Ammonia (R00782, EC 4.4.1.13). Catalysed by cysteine-S-conjugate beta-lyase: patB.
Mercaptopyruvate => 3-Mercaptolactate. 3-Mercaptolactate + NAD+ <=> Mercaptopyruvate + NADH + H+ (R03104, EC 1.1.1.27). Catalysed by L-lactate dehydrogenase: ldhP (SAMEA4475696_0465).
Mercaptopyruvate => Pyruvate. Mercaptopyruvate + Thioredoxin <=> Hydrogen sulfide + Pyruvate + Thioredoxin disulfide (R03105, EC 2.8.1.2). Catalysed by thiosulfate/3-mercaptopyruvate sulfurtransferase: sseA (SAMEA4475696_1540).
L-Cystine => Thiocysteine. L-Cystine + H2O <=> Pyruvate + Ammonia + Thiocysteine (R02408, EC 4.4.1.13). Catalysed by cysteine-S-conjugate beta-lyase: patB.
L-Serine => Dehydroalanine. L-Serine <=> Dehydroalanine + H2O (R00590, EC 4.3.1.17). Catalysed by L-serine dehydratase: sdaA (SAMEA4475696_0068).
O-Phospho-L-serine => L-Cysteine. O-Phospho-L-serine + Hydrogen sulfide <=> L-Cysteine + Orthophosphate (R07274, EC 2.5.1.47). Catalysed by cysteine synthase: cysK1.
(2R)-3-Sulfolactate <=> 3-Sulfopyruvate. (2R)-3-Sulfolactate + NAD+ <=> 3-Sulfopyruvate + NADH + H+ (R07136, EC 1.1.1.37). Catalysed by malate dehydrogenase: mdh (SAMEA4475696_0760).

[Modules complete in this genome]
Cysteine biosynthesis, serine => cysteine (M00021)
Methionine biosynthesis, aspartate => homoserine => methionine (M00017)
